Organism: Mesocricetus auratus. Proteins placed by automatic annotation (unreviewed entries).

Member: NADP-retinol dehydrogenase (EC 1.1.1.300). Genes: Rdh10 (A0A1U7Q3W1)
  all-trans-retinol + NADP(+) = all-trans-retinal + NADPH + H(+) [RHEA:25033]
Member: hydroperoxy icosatetraenoate dehydratase (EC 4.2.1.152). Genes: LOC101825565 (A0A1U7Q236)
  all-trans-retinol + reduced [NADPH--hemoprotein reductase] + O2 = all-trans-retinal + oxidized [NADPH--hemoprotein reductase] + 2 H2O + H(+) [RHEA:42092]
  estrone + reduced [NADPH--hemoprotein reductase] + O2 = 2-hydroxyestrone + oxidized [NADPH--hemoprotein reductase] + H2O + H(+) [RHEA:47208]
  estrone + reduced [NADPH--hemoprotein reductase] + O2 = 4-hydroxyestrone + oxidized [NADPH--hemoprotein reductase] + H2O + H(+) [RHEA:47292]
  17beta-estradiol + reduced [NADPH--hemoprotein reductase] + O2 = 2-hydroxy-17beta-estradiol + oxidized [NADPH--hemoprotein reductase] + H2O + H(+) [RHEA:47212]
  (5Z,8Z,11Z,14Z)-eicosatetraenoate + reduced [NADPH--hemoprotein reductase] + O2 = (14R,15S)-epoxy-(5Z,8Z,11Z)-eicosatrienoate + oxidized [NADPH--hemoprotein reductase] + H2O + H(+) [RHEA:49860]
  (4Z,7Z,10Z,13Z,16Z,19Z)-docosahexaenoate + reduced [NADPH--hemoprotein reductase] + O2 = (19R,20S)-epoxy-(4Z,7Z,10Z,13Z,16Z)-docosapentaenoate + oxidized [NADPH--hemoprotein reductase] + H2O + H(+) [RHEA:52120]
  17beta-estradiol + reduced [NADPH--hemoprotein reductase] + O2 = 4-hydroxy-17beta-estradiol + oxidized [NADPH--hemoprotein reductase] + H2O + H(+) [RHEA:47280]
  all-trans-retinal + reduced [NADPH--hemoprotein reductase] + O2 = all-trans-retinoate + oxidized [NADPH--hemoprotein reductase] + H2O + 2 H(+) [RHEA:42088]
  (5S)-hydroperoxy-(6E,8Z,11Z,14Z)-eicosatetraenoate = 5-oxo-(6E,8Z,11Z,14Z)-eicosatetraenoate + H2O [RHEA:48632]
  (13S)-hydroperoxy-(9Z,11E)-octadecadienoate = 13-oxo-(9Z,11E)-octadecadienoate + H2O [RHEA:48716]
  (15S)-hydroperoxy-(5Z,8Z,11Z,13E)-eicosatetraenoate = 15-oxo-(5Z,8Z,11Z,13E)-eicosatetraenoate + H2O [RHEA:48636]
  (12S)-hydroperoxy-(5Z,8Z,10E,14Z)-eicosatetraenoate = 12-oxo-(5Z,8Z,10E,14Z)-eicosatetraenoate + H2O [RHEA:37947]
  (5Z,8Z,11Z,14Z,17Z)-eicosapentaenoate + reduced [NADPH--hemoprotein reductase] + O2 = (17R,18S)-epoxy-(5Z,8Z,11Z,14Z)-eicosatetraenoate + oxidized [NADPH--hemoprotein reductase] + H2O + H(+) [RHEA:39779]
  (5Z,8Z,11Z,14Z)-eicosatetraenoate + reduced [NADPH--hemoprotein reductase] + O2 = 19-hydroxy-(5Z,8Z,11Z,14Z)-eicosatetraenoate + oxidized [NADPH--hemoprotein reductase] + H2O + H(+) [RHEA:39759]
Member: hydroperoxy icosatetraenoate dehydratase (EC 4.2.1.152). Genes: LOC101844540 (A0A1U7Q283)
  all-trans-retinol + reduced [NADPH--hemoprotein reductase] + O2 = all-trans-retinal + oxidized [NADPH--hemoprotein reductase] + 2 H2O + H(+) [RHEA:42092]
  estrone + reduced [NADPH--hemoprotein reductase] + O2 = 4-hydroxyestrone + oxidized [NADPH--hemoprotein reductase] + H2O + H(+) [RHEA:47292]
  17beta-estradiol + reduced [NADPH--hemoprotein reductase] + O2 = 2-hydroxy-17beta-estradiol + oxidized [NADPH--hemoprotein reductase] + H2O + H(+) [RHEA:47212]
  estrone + reduced [NADPH--hemoprotein reductase] + O2 = 2-hydroxyestrone + oxidized [NADPH--hemoprotein reductase] + H2O + H(+) [RHEA:47208]
  17beta-estradiol + reduced [NADPH--hemoprotein reductase] + O2 = 4-hydroxy-17beta-estradiol + oxidized [NADPH--hemoprotein reductase] + H2O + H(+) [RHEA:47280]
  (4Z,7Z,10Z,13Z,16Z,19Z)-docosahexaenoate + reduced [NADPH--hemoprotein reductase] + O2 = (19R,20S)-epoxy-(4Z,7Z,10Z,13Z,16Z)-docosapentaenoate + oxidized [NADPH--hemoprotein reductase] + H2O + H(+) [RHEA:52120]
  (5Z,8Z,11Z,14Z)-eicosatetraenoate + reduced [NADPH--hemoprotein reductase] + O2 = (14R,15S)-epoxy-(5Z,8Z,11Z)-eicosatrienoate + oxidized [NADPH--hemoprotein reductase] + H2O + H(+) [RHEA:49860]
  all-trans-retinal + reduced [NADPH--hemoprotein reductase] + O2 = all-trans-retinoate + oxidized [NADPH--hemoprotein reductase] + H2O + 2 H(+) [RHEA:42088]
  (15S)-hydroperoxy-(5Z,8Z,11Z,13E)-eicosatetraenoate = 15-oxo-(5Z,8Z,11Z,13E)-eicosatetraenoate + H2O [RHEA:48636]
  (13S)-hydroperoxy-(9Z,11E)-octadecadienoate = 13-oxo-(9Z,11E)-octadecadienoate + H2O [RHEA:48716]
  (5S)-hydroperoxy-(6E,8Z,11Z,14Z)-eicosatetraenoate = 5-oxo-(6E,8Z,11Z,14Z)-eicosatetraenoate + H2O [RHEA:48632]
  (12S)-hydroperoxy-(5Z,8Z,10E,14Z)-eicosatetraenoate = 12-oxo-(5Z,8Z,10E,14Z)-eicosatetraenoate + H2O [RHEA:37947]
  (5Z,8Z,11Z,14Z,17Z)-eicosapentaenoate + reduced [NADPH--hemoprotein reductase] + O2 = (17R,18S)-epoxy-(5Z,8Z,11Z,14Z)-eicosatetraenoate + oxidized [NADPH--hemoprotein reductase] + H2O + H(+) [RHEA:39779]
  (5Z,8Z,11Z,14Z)-eicosatetraenoate + reduced [NADPH--hemoprotein reductase] + O2 = 19-hydroxy-(5Z,8Z,11Z,14Z)-eicosatetraenoate + oxidized [NADPH--hemoprotein reductase] + H2O + H(+) [RHEA:39759]

Pathway: retinol metabolism (cofactor metabolism) in Mesocricetus auratus.
